N-acetylmuramate degradation in Limnovirga soli

Class: Amino-sugar metabolism. Proteins placed by automatic annotation (unreviewed entries).

Member: N-acetylmuramic acid 6-phosphate etherase (EC 4.2.1.126). Genes: murQ (GD597_04310, A0A8J8FE18)
  N-acetyl-D-muramate 6-phosphate + H2O = N-acetyl-D-glucosamine 6-phosphate + (R)-lactate [RHEA:26410]
